Organism: Floccifex porci. Proteins placed by automatic annotation (unreviewed entries).

Sub-pathway: D-glyceraldehyde 3-phosphate and acetaldehyde from 2-deoxy-alpha-D-ribose 1-phosphate
Step 2 of 2: deoxyribose-phosphate aldolase (EC 4.1.2.4). Genes: deoC (FYJ50_01795, A0A7X2N1Q3), deoC (FYJ50_04315, A0A7X2N2L3), deoC (FYJ50_04840, A0A7X2N3P5), deoC (FYJ50_07430, A0A7X2T3X6)
  2-deoxy-D-ribose 5-phosphate = D-glyceraldehyde 3-phosphate + acetaldehyde [RHEA:12821]

Pathway: 2-deoxy-D-ribose 1-phosphate degradation (carbohydrate degradation) in Floccifex porci.
